A KEGG organism pathway
Organism: Streptomyces violaceusniger (Prokaryotes > Bacteria > Actinomycetota > Streptomyces)
Projected from a reference pathway through KEGG orthologs, so not all of it need apply to this organism.

Reactions
* 1D-myo-Inositol 3-phosphate => myo-Inositol. 1D-myo-Inositol 3-phosphate + H2O <=> myo-Inositol + Orthophosphate (R01187, EC 3.1.3.25). Catalysed by myo-inositol-1(or 4)-monophosphatase: Strvi_2173, Strvi_4869, Strvi_5496, Strvi_6508.
* 1-Phosphatidyl-D-myo-inositol => Inositol 1-phosphate. 1-Phosphatidyl-D-myo-inositol + H2O <=> Inositol 1-phosphate + 1,2-Diacyl-sn-glycerol (R03332, EC 3.1.4.3, 4.6.1.13). Catalysed by phospholipase C: Strvi_5029, Strvi_8166; 1-phosphatidylinositol phosphodiesterase: Strvi_2398.
* Inositol 1-phosphate => myo-Inositol. Inositol 1-phosphate + H2O <=> myo-Inositol + Orthophosphate (R01185, EC 3.1.3.25). Catalysed by myo-inositol-1(or 4)-monophosphatase: Strvi_2173, Strvi_4869, Strvi_5496, Strvi_6508.
* myo-Inositol <=> 2,4,6/3,5-Pentahydroxycyclohexanone. myo-Inositol + NAD+ <=> 2,4,6/3,5-Pentahydroxycyclohexanone + NADH + H+ (R01183, EC 1.1.1.18). Catalysed by myo-inositol 2-dehydrogenase / D-chiro-inositol 1-dehydrogenase: Strvi_4189, Strvi_4975, Strvi_5316, Strvi_8023.
* 2,4,6/3,5-Pentahydroxycyclohexanone <=> 3D-3,5/4-Trihydroxycyclohexane-1,2-dione. 2,4,6/3,5-Pentahydroxycyclohexanone <=> 3D-3,5/4-Trihydroxycyclohexane-1,2-dione + H2O (R02782, EC 4.2.1.44). Catalysed by inosose dehydratase: Strvi_4235, Strvi_8022.
* 3D-3,5/4-Trihydroxycyclohexane-1,2-dione => 5-Deoxy-D-glucuronate. 3D-3,5/4-Trihydroxycyclohexane-1,2-dione + H2O <=> 5-Deoxy-D-glucuronate (R08603, EC 3.7.1.22). Catalysed by 3D-(3,5/4)-trihydroxycyclohexane-1,2-dione acylhydrolase (decyclizing): Strvi_8015.
* 5-Deoxy-D-glucuronate <=> 2-Deoxy-5-keto-D-gluconic acid (R08503, EC 5.3.1.30). Catalysed by 5-deoxy-glucuronate isomerase: Strvi_8016.
* 2-Deoxy-5-keto-D-gluconic acid => 2-Deoxy-5-keto-D-gluconic acid 6-phosphate. 2-Deoxy-5-keto-D-gluconic acid + ATP <=> 2-Deoxy-5-keto-D-gluconic acid 6-phosphate + ADP (R05661, EC 2.7.1.92). Catalysed by 5-dehydro-2-deoxygluconokinase: Strvi_8018.
* 3-Oxopropanoate => Acetyl-CoA. 3-Oxopropanoate + CoA + NAD+ <=> Acetyl-CoA + CO2 + NADH + H+ (R00705, EC 1.2.1.18, 1.2.1.27). Catalysed by malonate-semialdehyde dehydrogenase (acetylating) / methylmalonate-semialdehyde dehydrogenase: Strvi_8014.
* 3-Oxopropanoate => Acetyl-CoA. 3-Oxopropanoate + CoA + NADP+ <=> Acetyl-CoA + CO2 + NADPH + H+ (R00706, EC 1.2.1.18). Catalysed by malonate-semialdehyde dehydrogenase (acetylating) / methylmalonate-semialdehyde dehydrogenase: Strvi_8014.
* Glycerone phosphate => D-Glyceraldehyde 3-phosphate. D-Glyceraldehyde 3-phosphate <=> Glycerone phosphate (R01015, EC 5.3.1.1). Catalysed by triosephosphate isomerase (TIM): Strvi_7032.
* myo-Inositol 4-phosphate => myo-Inositol. myo-Inositol 4-phosphate + H2O <=> myo-Inositol + Orthophosphate (R01186, EC 3.1.3.25). Catalysed by myo-inositol-1(or 4)-monophosphatase: Strvi_2173, Strvi_4869, Strvi_5496, Strvi_6508.
* D-Glucose 6-phosphate <=> 1D-myo-Inositol 3-phosphate (R07324, EC 5.5.1.4). Catalysed by myo-inositol-1-phosphate synthase: Strvi_2630, Strvi_9215.
* 1D-chiro-Inositol <=> 1-Keto-D-chiro-inositol. 1D-chiro-Inositol + NAD+ <=> 1-Keto-D-chiro-inositol + NADH + H+ (R09951, EC 1.1.1.369). Catalysed by myo-inositol 2-dehydrogenase / D-chiro-inositol 1-dehydrogenase: Strvi_4189, Strvi_4975, Strvi_5316, Strvi_8023.

Name of this pathway: Inositol phosphate metabolism - Streptomyces violaceusniger
KEGG pathway svl00562
Class: Metabolism > Carbohydrate metabolism
